Transport, Outer Membrane Porin in Millionella massiliensis Marseille P3215
Subsystem of EMBL GEMs Millionella massiliensis Marseille P3215, a genome-scale metabolic model of Millionella massiliensis Marseille P3215. It holds 54 reactions and 1 gene.
The model file names no subsystems; reactions are grouped by the subsystem or pathway that their identifiers have in BiGG, VMH, KEGG or MetaCyc, so a group may be only a fragment of its pathway.

1. LalaDgluMdap (tripeptide) transport via diffusion (extracellular to periplasm)
   L-alanine-D-glutamate-meso-2,6-diaminoheptanedioate [extracellular space] <=> L-alanine-D-glutamate-meso-2,6-diaminoheptanedioate [periplasm]

2. Acetate transport via diffusion (extracellular to periplasm)
   Acetate [extracellular space] <=> Acetate [periplasm]
   Genes: WP_083377614.1

3. D-alanyl-D-alanine (DalaDala) transport via diffusion (extracellular to periplasm)
   D-Alanyl-D-alanine [extracellular space] <=> D-Alanyl-D-alanine [periplasm]

4. GlcNAc-anhMurNAc transport via diffusion (extracellular to periplasm)
   N-Acetyl-D-glucosamine(anhydrous)N-Acetylmuramic acid [extracellular space] <=> N-Acetyl-D-glucosamine(anhydrous)N-Acetylmuramic acid [periplasm]

5. L-arabinose transport via diffusion (extracellular to periplasm)
   L-Arabinose [extracellular space] <=> L-Arabinose [periplasm]

6. L-asparagine transport via diffusion (extracellular to periplasm)
   L-Asparagine [extracellular space] <=> L-Asparagine [periplasm]

7. Butyrate transport via diffusion (extracellular to periplasm)
   Butyrate (n-C4:0) [extracellular space] <=> Butyrate (n-C4:0) [periplasm]
   Genes: WP_083377614.1

8. Calcium (Ca+2) transport via diffusion (extracellular to periplasm), EC 3.6.3.8
   Calcium [extracellular space] <=> Calcium [periplasm]
   Genes: WP_083377614.1

9. Cadmium (Cd+2) transport via diffusion (extracellular to periplasm)
   Cadmium [extracellular space] <=> Cadmium [periplasm]
   Genes: WP_083377614.1

10. Chloride (Cl-1) transport via diffusion (extracellular to periplasm)
   Chloride [extracellular space] <=> Chloride [periplasm]
   Genes: WP_083377614.1

11. CO2 transport via diffusion (extracellular to periplasm)
   CO2 [extracellular space] <=> CO2 [periplasm]
   Genes: WP_083377614.1

12. Cobalt (Co+2) transport via diffusion (extracellular to periplasm)
   Co2+ [extracellular space] <=> Co2+ [periplasm]
   Genes: WP_083377614.1

13. Copper (Cu+2) transport via diffusion (extracellular to periplasm)
   Cu2+ [extracellular space] <=> Cu2+ [periplasm]
   Genes: WP_083377614.1

14. Ethanol transport via diffusion (extracellular to periplasm)
   Ethanol [extracellular space] <=> Ethanol [periplasm]
   Genes: WP_083377614.1

15. Iron (II) transport via diffusion (extracellular to periplasm)
   Fe2+ [extracellular space] <=> Fe2+ [periplasm]
   Genes: WP_083377614.1

16. Iron (III) transport via diffusion (extracellular to periplasm)
   Fe3+ [extracellular space] <=> Fe3+ [periplasm]
   Genes: WP_083377614.1

17. Formate transport via diffusion (extracellular to periplasm)
   Formate [extracellular space] <=> Formate [periplasm]
   Genes: WP_083377614.1

18. Glycero-3-phosphoethanolamine transport via diffusion (extracellular to periplasm)
   Sn-Glycero-3-phosphoethanolamine [extracellular space] <=> Sn-Glycero-3-phosphoethanolamine [periplasm]

19. Beta D-galactose transport via diffusion (extracellular to periplasm)
   Beta D-Galactose [extracellular space] <=> Beta D-Galactose [periplasm]

20. D-galactose transport via diffusion (extracellular to periplasm)
   D-Galactose [extracellular space] <=> D-Galactose [periplasm]

21. D-galacturonate transport via diffusion (extracellular to periplasm)
   D-Galacturonate [extracellular space] <=> D-Galacturonate [periplasm]
   Genes: WP_083377614.1

22. Glucose transport via diffusion (extracellular to periplasm)
   D-Glucose [extracellular space] <=> D-Glucose [periplasm]

23. D-glucuronat transport via diffusion (extracellular to periplasm)
   D-Glucuronate [extracellular space] <=> D-Glucuronate [periplasm]
   Genes: WP_083377614.1

24. L-glutamine transport via diffusion (extracellular to periplasm)
   L-Glutamine [extracellular space] <=> L-Glutamine [periplasm]

25. Glycerol transport via diffusion (extracellular to periplasm)
   Glycerol [extracellular space] <=> Glycerol [periplasm]
   Genes: WP_083377614.1

26. H2O transport via diffusion (extracellular to periplasm)
   H2O [extracellular space] <=> H2O [periplasm]
   Genes: WP_083377614.1 (can also be spontaneous)

27. H2s transport via diffusion (extracellular to periplasm)
   Hydrogen sulfide [extracellular space] <=> Hydrogen sulfide [periplasm]

28. Hydrogen transport via diffusion (extracellular to periplasm)
   H2 [extracellular space] <=> H2 [periplasm]
   Genes: WP_083377614.1

29. Proton transport via diffusion (extracellular to periplasm)
   H+ [extracellular space] <=> H+ [periplasm]
   Genes: WP_083377614.1

30. Hypoxanthine transport via diffusion (extracellular to periplasm)
   Hypoxanthine [extracellular space] <=> Hypoxanthine [periplasm]
   Genes: WP_083377614.1

31. L-isoleucine transport via diffusion (extracellular to periplasm)
   L-Isoleucine [extracellular space] <=> L-Isoleucine [periplasm]
   Genes: WP_083377614.1

32. Potassium transport via diffusion (extracellular to periplasm)
   Potassium [extracellular space] <=> Potassium [periplasm]
   Genes: WP_083377614.1

33. L-alanyl-L-glutamate transport via diffusion (extracellular to periplasm)
   L-alanine-L-glutamate [extracellular space] <=> L-alanine-L-glutamate [periplasm]

34. L-leucine transport via diffusion (extracellular to periplasm)
   L-Leucine [extracellular space] <=> L-Leucine [periplasm]
   Genes: WP_083377614.1

35. Methanol transport via diffusion (extracellular to periplasm)
   Methanol [extracellular space] <=> Methanol [periplasm]
   Genes: WP_083377614.1

36. Magnesium (Mg+2) transport via diffusion (extracellular to periplasm)
   Magnesium [extracellular space] <=> Magnesium [periplasm]
   Genes: WP_083377614.1

37. Manganese (Mn+2) transport via diffusion (extracellular to periplasm)
   Mn2+ [extracellular space] <=> Mn2+ [periplasm]
   Genes: WP_083377614.1

38. Methanesulfonate transport via diffusion (extracellular to periplasm)
   Methanesulfonate [extracellular space] <=> Methanesulfonate [periplasm]
   Genes: WP_083377614.1

39. Sodium transport via diffusion (extracellular to periplasm)
   Sodium [extracellular space] <=> Sodium [periplasm]
   Genes: WP_083377614.1

40. Ammonia transport via diffusion (extracellular to periplasm)
   Ammonium [extracellular space] <=> Ammonium [periplasm]
   Genes: WP_083377614.1 (can also be spontaneous)

41. Nickel transport via diffusion (extracellular to periplasm)
   Nickel [extracellular space] <=> Nickel [periplasm]
   Genes: WP_083377614.1

42. Nitrite transport via diffusion (extracellular to periplasm)
   Nitrite [extracellular space] <=> Nitrite [periplasm]
   Genes: WP_083377614.1

43. Nitrate transport via diffusion (extracellular to periplasm)
   Nitrate [extracellular space] <=> Nitrate [periplasm]
   Genes: WP_083377614.1

44. Phosphate transport via diffusion (extracellular to periplasm)
   Phosphate [extracellular space] <=> Phosphate [periplasm]
   Genes: WP_083377614.1

45. Propionate transport via diffusion
   Propionate (n-C3:0) [extracellular space] <=> Propionate (n-C3:0) [periplasm]
   Genes: WP_083377614.1

46. L-Prolinylglycine transport via diffusion (extracellular to periplasm)
   L-Prolinylglycine [extracellular space] <=> L-Prolinylglycine [periplasm]

47. Pyruvate transport via diffusion (extracellular to periplasm)
   Pyruvate [extracellular space] <=> Pyruvate [periplasm]
   Genes: WP_083377614.1

48. Sulfite transport via diffusion (extracellular to periplasm)
   Sulfite [extracellular space] <=> Sulfite [periplasm]
   Genes: WP_083377614.1

49. Sulfate transport via diffusion (extracellular to periplasm)
   Sulfate [extracellular space] <=> Sulfate [periplasm]
   Genes: WP_083377614.1

50. D-tartrate transport via diffusion (extracellular to periplasm)
   D-tartrate [extracellular space] <=> D-tartrate [periplasm]

51. Thiosulfate transport via diffusion (extracellular to periplasm)
   Thiosulfate [extracellular space] <=> Thiosulfate [periplasm]
   Genes: WP_083377614.1

52. L-valine transport via diffusion (extracellular to periplasm)
   L-Valine [extracellular space] <=> L-Valine [periplasm]
   Genes: WP_083377614.1

53. D-xylose transport via diffusion (extracellular to periplasm)
   D-Xylose [extracellular space] <=> D-Xylose [periplasm]

54. Zinc (Zn+2) transport via diffusion (extracellular to periplasm)
   Zinc [extracellular space] <=> Zinc [periplasm]
   Genes: WP_083377614.1